Glycolysis in Streptomyces nodosus

Class: Carbohydrate degradation. Proteins placed by automatic annotation (unreviewed entries).

Sub-pathway: D-glyceraldehyde 3-phosphate and glycerone phosphate from D-glucose
Step 2 of 4: glucose-6-phosphate isomerase (EC 5.3.1.9). Genes: pgi (SNOD_09060, A0A0B5DJP5)
  alpha-D-glucose 6-phosphate = beta-D-fructose 6-phosphate [RHEA:11816]
Step 3 of 4: diphosphate--fructose-6-phosphate 1-phosphotransferase (EC 2.7.1.90). Genes: pfp (SNOD_09890, A0A0B5DGM8)
  beta-D-fructose 6-phosphate + diphosphate = beta-D-fructose 1,6-bisphosphate + phosphate + H(+) [RHEA:13613]
Step 3 of 4: 6-phosphofructokinase (EC 2.7.1.11). Genes: pfkA (SNOD_05410, A0A0B5DHN0), pfkA (SNOD_22985, A0A0B5DR80)
  beta-D-fructose 6-phosphate + ATP = beta-D-fructose 1,6-bisphosphate + ADP + H(+) [RHEA:16109]
Step 4 of 4: fructose-bisphosphate aldolase (EC 4.1.2.13). Genes: SNOD_17990 (A0A0B5DMQ9)
  beta-D-fructose 1,6-bisphosphate = D-glyceraldehyde 3-phosphate + dihydroxyacetone phosphate [RHEA:14729]

Sub-pathway: D-glyceraldehyde 3-phosphate from glycerone phosphate
Step 1 of 1: triose-phosphate isomerase (EC 5.3.1.1). Genes: tpiA (SNOD_09075, A0A0B5DG87)
  D-glyceraldehyde 3-phosphate = dihydroxyacetone phosphate [RHEA:18585]

Sub-pathway: pyruvate from D-glyceraldehyde 3-phosphate
Step 2 of 5: phosphoglycerate kinase (EC 2.7.2.3). Genes: pgk (SNOD_09080, A0A0B5DIB9)
  (2R)-3-phosphoglycerate + ATP = (2R)-3-phospho-glyceroyl phosphate + ADP [RHEA:14801]
Step 3 of 5: phosphoglycerate mutase (2,3-diphosphoglycerate-dependent) (EC 5.4.2.11); phosphoglycerate mutase (2,3-diphosphoglycerate-independent) (EC 5.4.2.12). Genes: gpmA (SNOD_15760, A0A0B5DMX0)
  (2R)-2-phosphoglycerate = (2R)-3-phosphoglycerate [RHEA:15901]
Step 4 of 5: phosphopyruvate hydratase (EC 4.2.1.11). Genes: eno (SNOD_14115, A0A0B5DCR0), eno (SNOD_03120, A0A0B5DFA9)
  (2R)-2-phosphoglycerate = phosphoenolpyruvate + H2O [RHEA:10164]
Step 5 of 5: pyruvate kinase (EC 2.7.1.40). Genes: SNOD_09380 (A0A0B5DGE2), SNOD_22970 (A0A0B5DH92)
  pyruvate + ATP = phosphoenolpyruvate + ADP + H(+) [RHEA:18157]
